# Purine metabolism - Natronoglycomyces albus
KEGG pathway nav00230
Organism: Natronoglycomyces albus (Prokaryotes > Bacteria > Actinomycetota > Natronoglycomyces)
The steps and any description are KEGG's general ones. This genome's genes are matched to them by orthology.
Class: Metabolism > Nucleotide metabolism

## De novo purine biosynthesis, PRPP + glutamine => IMP (module M00048, complete in this genome)
1) 5-Phospho-alpha-D-ribose 1-diphosphate + L-Glutamine => 5-Phosphoribosylamine. 5-Phosphoribosylamine + Diphosphate + L-Glutamate <=> L-Glutamine + 5-Phospho-alpha-D-ribose 1-diphosphate + H2O (R01072, EC 2.4.2.14). Catalysed by amidophosphoribosyltransferase: JQS30_16390.
2) 5-Phosphoribosylamine => 5'-Phosphoribosylglycinamide. ATP + 5-Phosphoribosylamine + Glycine <=> ADP + Orthophosphate + 5'-Phosphoribosylglycinamide (R04144, EC 6.3.4.13). Catalysed by phosphoribosylamine---glycine ligase: purD (JQS30_16500).
3) 5'-Phosphoribosylglycinamide => 5'-Phosphoribosyl-N-formylglycinamide. 10-Formyltetrahydrofolate + 5'-Phosphoribosylglycinamide <=> Tetrahydrofolate + 5'-Phosphoribosyl-N-formylglycinamide (R04325, EC 2.1.2.2). Catalysed by phosphoribosylglycinamide formyltransferase 1: JQS30_13585.
4) 5'-Phosphoribosyl-N-formylglycinamide => 2-(Formamido)-N1-(5'-phosphoribosyl)acetamidine. ATP + 5'-Phosphoribosyl-N-formylglycinamide + L-Glutamine + H2O <=> ADP + Orthophosphate + 2-(Formamido)-N1-(5'-phosphoribosyl)acetamidine + L-Glutamate (R04463, EC 6.3.5.3). Catalysed by phosphoribosylformylglycinamidine synthase subunit PurS: purS (JQS30_16490); phosphoribosylformylglycinamidine synthase subunit PurQ / glutaminase: purQ (JQS30_16485); phosphoribosylformylglycinamidine synthase subunit PurL: purL (JQS30_16480).
5) 2-(Formamido)-N1-(5'-phosphoribosyl)acetamidine => Aminoimidazole ribotide. ATP + 2-(Formamido)-N1-(5'-phosphoribosyl)acetamidine <=> ADP + Orthophosphate + Aminoimidazole ribotide (R04208, EC 6.3.3.1). Catalysed by phosphoribosylformylglycinamidine cyclo-ligase: JQS30_16385.
6) Aminoimidazole ribotide => 5-Carboxyamino-1-(5-phospho-D-ribosyl)imidazole. ATP + Aminoimidazole ribotide + HCO3- <=> ADP + Orthophosphate + 5-Carboxyamino-1-(5-phospho-D-ribosyl)imidazole (R07404, EC 6.3.4.18). Catalysed by 5-(carboxyamino)imidazole ribonucleotide synthase: JQS30_13020.
7) 5-Carboxyamino-1-(5-phospho-D-ribosyl)imidazole <=> 1-(5-Phospho-D-ribosyl)-5-amino-4-imidazolecarboxylate (R07405, EC 5.4.99.18). Catalysed by 5-(carboxyamino)imidazole ribonucleotide mutase: purE (JQS30_13015).
8) 1-(5-Phospho-D-ribosyl)-5-amino-4-imidazolecarboxylate <=> 1-(5'-Phosphoribosyl)-5-amino-4-(N-succinocarboxamide)-imidazole. ATP + 1-(5-Phospho-D-ribosyl)-5-amino-4-imidazolecarboxylate + L-Aspartate <=> ADP + Orthophosphate + 1-(5'-Phosphoribosyl)-5-amino-4-(N-succinocarboxamide)-imidazole (R04591, EC 6.3.2.6). Catalysed by phosphoribosylaminoimidazole-succinocarboxamide synthase: JQS30_10400.
9) 1-(5'-Phosphoribosyl)-5-amino-4-(N-succinocarboxamide)-imidazole <=> 1-(5'-Phosphoribosyl)-5-amino-4-imidazolecarboxamide. 1-(5'-Phosphoribosyl)-5-amino-4-(N-succinocarboxamide)-imidazole <=> Fumarate + 1-(5'-Phosphoribosyl)-5-amino-4-imidazolecarboxamide (R04559, EC 4.3.2.2). Catalysed by adenylosuccinate lyase: JQS30_16495.
10) 1-(5'-Phosphoribosyl)-5-amino-4-imidazolecarboxamide => 1-(5'-Phosphoribosyl)-5-formamido-4-imidazolecarboxamide. 10-Formyltetrahydrofolate + 1-(5'-Phosphoribosyl)-5-amino-4-imidazolecarboxamide <=> Tetrahydrofolate + 1-(5'-Phosphoribosyl)-5-formamido-4-imidazolecarboxamide (R04560, EC 2.1.2.3). Catalysed by phosphoribosylaminoimidazolecarboxamide formyltransferase / IMP cyclohydrolase: purH (JQS30_13580).
11) 1-(5'-Phosphoribosyl)-5-formamido-4-imidazolecarboxamide <=> IMP. IMP + H2O <=> 1-(5'-Phosphoribosyl)-5-formamido-4-imidazolecarboxamide (R01127, EC 3.5.4.10). Catalysed by phosphoribosylaminoimidazolecarboxamide formyltransferase / IMP cyclohydrolase: purH.

## Guanine ribonucleotide biosynthesis, IMP => GDP,GTP (module M00050, complete in this genome)
1) IMP => Xanthosine 5'-phosphate. IMP + NAD+ + H2O <=> Xanthosine 5'-phosphate + NADH + H+ (R01130, EC 1.1.1.205). Catalysed by IMP dehydrogenase: JQS30_03750, JQS30_13425, guaB (JQS30_13430).
2) Xanthosine 5'-phosphate => GMP. ATP + Xanthosine 5'-phosphate + Ammonia <=> AMP + Diphosphate + GMP (R01230, EC 6.3.5.2). Catalysed by GMP synthase (glutamine-hydrolysing): guaA (JQS30_13410). Alternatively: ATP + Xanthosine 5'-phosphate + L-Glutamine + H2O <=> AMP + Diphosphate + GMP + L-Glutamate (R01231, EC 6.3.5.2). Catalysed by GMP synthase (glutamine-hydrolysing): guaA.
3) GMP <=> GDP. ATP + GMP <=> ADP + GDP (R00332, EC 2.7.4.8). Catalysed by guanylate kinase: gmk (JQS30_06910).
4) GDP <=> GTP. ATP + GDP <=> ADP + GTP (R00330, EC 2.7.4.6). Catalysed by nucleoside-diphosphate kinase: ndk (JQS30_03515).

## Adenine ribonucleotide biosynthesis, IMP => ADP,ATP (module M00049, complete in this genome)
1) IMP => N6-(1,2-Dicarboxyethyl)-AMP. GTP + IMP + L-Aspartate <=> GDP + Orthophosphate + N6-(1,2-Dicarboxyethyl)-AMP (R01135, EC 6.3.4.4). Catalysed by adenylosuccinate synthase: JQS30_16330.
2) N6-(1,2-Dicarboxyethyl)-AMP => AMP. N6-(1,2-Dicarboxyethyl)-AMP <=> Fumarate + AMP (R01083, EC 4.3.2.2). Catalysed by adenylosuccinate lyase: JQS30_16495.
3) AMP <=> ADP. ATP + AMP <=> 2 ADP (R00127, EC 2.7.4.3). Catalysed by adenylate kinase: JQS30_12155.
4) ADP <=> ATP. ATP + NDP <=> ADP + Nucleoside triphosphate (R00331, EC 2.7.4.6). Catalysed by nucleoside-diphosphate kinase: ndk.

## Deoxyribonucleotide biosynthesis, ADP/GDP/CDP/UDP => dATP/dGTP/dCTP/dUTP (module M00053, complete in this genome)
1) ADP => dADP. dADP + Thioredoxin disulfide + H2O <=> Thioredoxin + ADP (R02017, EC 1.17.4.1). Catalysed by ribonucleoside-diphosphate reductase alpha chain: JQS30_02320, JQS30_05515; ribonucleoside-diphosphate reductase beta chain: JQS30_02315.
2) dADP <=> dATP. ATP + dADP <=> ADP + dATP (R01137, EC 2.7.4.6). Catalysed by nucleoside-diphosphate kinase: ndk.
3) New starting compound: GDP => dGDP. dGDP + Thioredoxin disulfide + H2O <=> GDP + Thioredoxin (R02019, EC 1.17.4.1). Catalysed by ribonucleoside-diphosphate reductase alpha chain: JQS30_02320, JQS30_05515; ribonucleoside-diphosphate reductase beta chain: JQS30_02315.
4) dGDP <=> dGTP. ATP + dGDP <=> ADP + dGTP (R01857, EC 2.7.4.6). Catalysed by nucleoside-diphosphate kinase: ndk.
5) New starting compound: CDP => dCDP. dCDP + Thioredoxin disulfide + H2O <=> Thioredoxin + CDP (R02024, EC 1.17.4.1). Catalysed by ribonucleoside-diphosphate reductase alpha chain: JQS30_02320, JQS30_05515; ribonucleoside-diphosphate reductase beta chain: JQS30_02315.
6) dCDP => dCTP. ATP + dCDP <=> ADP + dCTP (R02326, EC 2.7.4.6). Catalysed by nucleoside-diphosphate kinase: ndk.
7) New starting compound: UDP => dUDP. dUDP + Thioredoxin disulfide + H2O <=> Thioredoxin + UDP (R02018, EC 1.17.4.1). Catalysed by ribonucleoside-diphosphate reductase alpha chain: JQS30_02320, JQS30_05515; ribonucleoside-diphosphate reductase beta chain: JQS30_02315.
8) dUDP => dUTP. ATP + dUDP <=> ADP + dUTP (R02331, EC 2.7.4.6). Catalysed by nucleoside-diphosphate kinase: ndk.

## Adenine ribonucleotide degradation, AMP => Urate (module M00958, partly present)
1) AMP => IMP. Reaction R00181. No gene is listed for this step.
2) IMP => Inosine. IMP + H2O <=> Inosine + Orthophosphate (R01126, EC 3.1.3.5). Catalysed by 5'-nucleotidase: JQS30_08160; 5'-nucleotidase: JQS30_13535.
3) From the substrate of step 1: AMP => Adenosine. AMP + H2O <=> Adenosine + Orthophosphate (R00183, EC 3.1.3.5). Catalysed by 5'-nucleotidase: JQS30_08160; 5'-nucleotidase: JQS30_13535.
4) Adenosine => Inosine. Adenosine + H2O <=> Inosine + Ammonia (R01560, EC 3.5.4.4). Catalysed by adenosine deaminase: JQS30_02620, JQS30_05685.
5) Inosine <=> Hypoxanthine. Inosine + Orthophosphate <=> Hypoxanthine + alpha-D-Ribose 1-phosphate (R01863, EC 2.4.2.1). Catalysed by purine-nucleoside phosphorylase: deoD (JQS30_01140).
6) Hypoxanthine => Xanthine. Reaction R01768 or R01769. No gene is listed for this step.
7) Xanthine => Urate. Reaction R02103 or R02107. No gene is listed for this step.

## Guanine ribonucleotide degradation, GMP => Urate (module M00959, partly present)
1) GMP => Guanosine. GMP + H2O <=> Guanosine + Orthophosphate (R01227, EC 3.1.3.5). Catalysed by 5'-nucleotidase: JQS30_08160; 5'-nucleotidase: JQS30_13535.
2) Guanosine <=> Guanine. Guanosine + Orthophosphate <=> Guanine + alpha-D-Ribose 1-phosphate (R02147, EC 2.4.2.1). Catalysed by purine-nucleoside phosphorylase: deoD.
3) Guanine => Xanthine. Reaction R01676. No gene is listed for this step.
4) Xanthine => Urate. Reaction R02103 or R02107. No gene is listed for this step.

## Further reactions
D-Ribose 5-phosphate => 5-Phospho-alpha-D-ribose 1-diphosphate. ATP + D-Ribose 5-phosphate <=> AMP + 5-Phospho-alpha-D-ribose 1-diphosphate (R01049, EC 2.7.6.1). Catalysed by ribose-phosphate pyrophosphokinase: JQS30_04285, JQS30_10845.
Hypoxanthine => IMP. IMP + Diphosphate <=> Hypoxanthine + 5-Phospho-alpha-D-ribose 1-diphosphate (R01132, EC 2.4.2.8). Catalysed by hypoxanthine phosphoribosyltransferase: hpt (JQS30_15020).
Adenine <=> Deoxyadenosine. Deoxyadenosine + Orthophosphate <=> Adenine + 2-Deoxy-D-ribose 1-phosphate (R02557, EC 2.4.2.1). Catalysed by purine-nucleoside phosphorylase: deoD.
dAMP <=> dADP. ATP + dAMP <=> ADP + dADP (R01547, EC 2.7.4.3). Catalysed by adenylate kinase: JQS30_12155.
dAMP <=> Deoxyadenosine. dAMP + H2O <=> Deoxyadenosine + Orthophosphate (R02088, EC 3.1.3.5). Catalysed by 5'-nucleotidase: JQS30_08160; 5'-nucleotidase: JQS30_13535.
Deoxyadenosine => Deoxyinosine. Deoxyadenosine + H2O <=> Deoxyinosine + Ammonia (R02556, EC 3.5.4.4). Catalysed by adenosine deaminase: JQS30_02620, JQS30_05685.
Deoxyinosine <=> Hypoxanthine. Deoxyinosine + Orthophosphate <=> Hypoxanthine + 2-Deoxy-D-ribose 1-phosphate (R02748, EC 2.4.2.1). Catalysed by purine-nucleoside phosphorylase: deoD.
Adenosine <=> AMP. ATP + Adenosine <=> ADP + AMP (R00185, EC 2.7.1.20). Catalysed by adenosine kinase: JQS30_05855.
Adenosine <=> Adenine. Adenosine + Orthophosphate <=> Adenine + alpha-D-Ribose 1-phosphate (R01561, EC 2.4.2.1). Catalysed by purine-nucleoside phosphorylase: deoD.
Xanthine => Xanthosine 5'-phosphate. Xanthosine 5'-phosphate + Diphosphate <=> Xanthine + 5-Phospho-alpha-D-ribose 1-diphosphate (R02142, EC 2.4.2.8). Catalysed by hypoxanthine phosphoribosyltransferase: hpt.
Xanthosine 5'-phosphate => Xanthosine. Xanthosine 5'-phosphate + H2O <=> Xanthosine + Orthophosphate (R02719, EC 3.1.3.5). Catalysed by 5'-nucleotidase: JQS30_08160; 5'-nucleotidase: JQS30_13535.
Xanthosine <=> Xanthine. Xanthosine + Orthophosphate <=> Xanthine + alpha-D-Ribose 1-phosphate (R02297, EC 2.4.2.1). Catalysed by purine-nucleoside phosphorylase: deoD.
ADP => P1,P4-Bis(5'-adenosyl)tetraphosphate. ADP + ATP <=> Orthophosphate + P1,P4-Bis(5'-adenosyl)tetraphosphate (R00126, EC 2.7.7.53). Catalysed by ATP adenylyltransferase: JQS30_09355.
3',5'-Cyclic AMP => AMP. 3',5'-Cyclic AMP + H2O <=> AMP (R00191, EC 3.1.4.53). Catalysed by 3',5'-cyclic-AMP phosphodiesterase: JQS30_01535.
GMP => IMP. IMP + Ammonia + NADP+ <=> GMP + NADPH + H+ (R01134, EC 1.7.1.7). Catalysed by GMP reductase: JQS30_14740.
Guanine => GMP. GMP + Diphosphate <=> Guanine + 5-Phospho-alpha-D-ribose 1-diphosphate (R01229, EC 2.4.2.8). Catalysed by hypoxanthine phosphoribosyltransferase: hpt.
dGTP => dGMP. dGTP + H2O <=> dGMP + Diphosphate (R01855, EC 3.6.1.-). Catalysed by XTP/dITP diphosphohydrolase: rdgB (JQS30_14430).
dGMP <=> Deoxyguanosine. dGMP + H2O <=> Deoxyguanosine + Orthophosphate (R01968, EC 3.1.3.5). Catalysed by 5'-nucleotidase: JQS30_08160; 5'-nucleotidase: JQS30_13535.
dGMP <=> dGDP. ATP + dGMP <=> ADP + dGDP (R02090, EC 2.7.4.8). Catalysed by guanylate kinase: gmk.
N6-Succino-2-amino-2'-deoxyadenylate => dZMP. N6-Succino-2-amino-2'-deoxyadenylate <=> dZMP + Fumarate (R12851, EC 4.3.2.2). Catalysed by adenylosuccinate lyase: JQS30_16495.
dZMP => dZDP. dZMP + ATP <=> dZDP + ADP (R12852, EC 2.7.4.8). Catalysed by guanylate kinase: gmk.
dZDP => dZTP. dZDP + ATP <=> dZTP + ADP (R12853, EC 2.7.4.6). Catalysed by nucleoside-diphosphate kinase: ndk.
Deoxyguanosine <=> Guanine. Deoxyguanosine + Orthophosphate <=> Guanine + 2-Deoxy-D-ribose 1-phosphate (R01969, EC 2.4.2.1). Catalysed by purine-nucleoside phosphorylase: deoD.
dGTP => Deoxyguanosine. dGTP + H2O <=> Deoxyguanosine + Triphosphate (R01856, EC 3.1.5.1). Catalysed by dGTPase: JQS30_03030.
GTP => Guanosine 3'-diphosphate 5'-triphosphate. ATP + GTP <=> AMP + Guanosine 3'-diphosphate 5'-triphosphate (R00429, EC 2.7.6.5). Catalysed by GTP diphosphokinase / guanosine-3',5'-bis(diphosphate) 3'-diphosphatase: JQS30_06670, JQS30_09225.
Guanosine 3'-diphosphate 5'-triphosphate <=> Guanosine 3',5'-bis(diphosphate). Guanosine 3'-diphosphate 5'-triphosphate + H2O <=> Guanosine 3',5'-bis(diphosphate) + Orthophosphate (R03409, EC 3.6.1.11, 3.6.1.40). Catalysed by exopolyphosphatase / guanosine-5'-triphosphate,3'-diphosphate pyrophosphatase: JQS30_12420.
Guanosine 3',5'-bis(diphosphate) <=> GDP. Guanosine 3',5'-bis(diphosphate) + H2O <=> GDP + Diphosphate (R00336, EC 3.1.7.2). Catalysed by GTP diphosphokinase / guanosine-3',5'-bis(diphosphate) 3'-diphosphatase: JQS30_06670, JQS30_09225.
IDP <=> ITP. ATP + IDP <=> ADP + ITP (R00722, EC 2.7.4.6). Catalysed by nucleoside-diphosphate kinase: ndk.
ITP => IMP. ITP + H2O <=> IMP + Diphosphate (R00720, EC 3.6.1.66). Catalysed by XTP/dITP diphosphohydrolase: rdgB.
XTP => Xanthosine 5'-phosphate. XTP + H2O <=> Xanthosine 5'-phosphate + Diphosphate (R02720, EC 3.6.1.66). Catalysed by XTP/dITP diphosphohydrolase: rdgB.
dIDP <=> dITP. ATP + dIDP <=> ADP + dITP (R03530, EC 2.7.4.6). Catalysed by nucleoside-diphosphate kinase: ndk.
dITP => 2'-Deoxyinosine 5'-phosphate. dITP + H2O <=> 2'-Deoxyinosine 5'-phosphate + Diphosphate (R03531, EC 3.6.1.66). Catalysed by XTP/dITP diphosphohydrolase: rdgB.
Sulfate => Adenylyl sulfate. ATP + Sulfate <=> Diphosphate + Adenylyl sulfate (R00529, EC 2.7.7.4). Catalysed by sulfate adenylyltransferase subunit 1: cysN (JQS30_04315); sulfate adenylyltransferase subunit 2: cysD (JQS30_04310); sulfate adenylyltransferase: cysC (JQS30_12495).
Adenylyl sulfate => P1,P4-Bis(5'-adenosyl)tetraphosphate. Adenylyl sulfate + ATP <=> Sulfate + P1,P4-Bis(5'-adenosyl)tetraphosphate (R01618, EC 2.7.7.53). Catalysed by ATP adenylyltransferase: JQS30_09355.

## Modules complete in this genome
De novo purine biosynthesis, PRPP + glutamine => IMP (M00048)
Adenine ribonucleotide biosynthesis, IMP => ADP,ATP (M00049)
Guanine ribonucleotide biosynthesis, IMP => GDP,GTP (M00050)
Deoxyribonucleotide biosynthesis, ADP/GDP/CDP/UDP => dATP/dGTP/dCTP/dUTP (M00053)
PRPP biosynthesis, ribose-5P => PRPP (M00005)
